Pathway: Two-component system - Thiolapillus brandeum
KEGG pathway tbn02020
Organism: Thiolapillus brandeum (Prokaryotes > Bacteria > other Gammaproteobacteria > Thiolapillus)
The steps and any description are KEGG's general ones. This genome's genes are matched to them by orthology.
Class: Environmental Information Processing > Signal transduction

Two-component signal transduction systems enable bacteria to sense, respond, and adapt to changes in their environment or in their intracellular state. Each two-component system consists of a sensor protein-histidine kinase (HK) and a response regulator (RR). In the prototypical two-component pathway, the sensor HK phosphorylates its own conserved His residue in response to a signal(s) in the environment. Subsequently, the phosphoryl group of HK is transferred onto a specific Asp residue on the RR. The activated RR can then effect changes in cellular physiology, often by regulating gene expression. Two-component pathways thus often enable cells to sense and respond to stimuli by inducing changes in transcription.

Interactions and regulation (reference wiring, genes placed by orthology)
- Orthophosphate is linked to TBH_C2506 [phoR] (relation type not given).
- TBH_C2506 [phoR] activates TBH_C2507 [phoB] by phosphorylation.
- TBH_C2507 [phoB] induces expression of TBH_C1490 [ALP].
- Nitrate/Nitrite is linked to TBH_C2435 [narX] (relation type not given).
- TBH_C2435 [narX] activates TBH_C2434 [narL] by phosphorylation.
- Magnesium cation is linked to TBH_C1232 [phoQ] (relation type not given).
- TBH_C1232 [phoQ] activates TBH_C1231 [phoP] by phosphorylation.
- Polymyxin B is linked to TBH_C1232 [phoQ] (relation type not given).
- Potassium cation is linked to TBH_C0684 [envZ] (relation type not given).
- TBH_C0684 [envZ] activates TBH_C0683 [ompR] by phosphorylation.
- TBH_C2787 [rstB] activates TBH_C2788 [rstA] by phosphorylation.
- TBH_C1934 [csrA] induces expression of TBH_C1133 [barA].
- TBH_C1133 [barA] activates TBH_C0870 [uvrY] by phosphorylation.
- L-Noradrenaline/L-Adrenaline activates TBH_C2290 [qseC].
- TBH_C2290 [qseC] activates TBH_C1834 [qseB]/TBH_C2291 [qseB] by phosphorylation.
- TBH_C1834 [qseB]/TBH_C2291 [qseB] induces expression of TBH_C1373 [fliC]/TBH_C1374 [fliC], TBH_C1401 [fliA] and TBH_C1357 [motA].
- TBH_C1149 [glnD] activates TBH_C2362 [glnB].
- TBH_C2362 [glnB] activates TBH_C0329 [glnL].
- TBH_C0329 [glnL] activates TBH_C0330 [glnG] by phosphorylation.
- TBH_C0330 [glnG] induces expression of glnA.
- Nitrogen is linked to TBH_C0329 [glnL] and TBH_C0411 [ntrY] (relation type not given).
- TBH_C0411 [ntrY] activates TBH_C0412 [ntrX] by phosphorylation.
- TBH_C1065 [atoC]/TBH_C1450 [atoC] induces expression of TBH_C1747 [ACAT].
- TBH_C2365 [pilS] activates the complex of TBH_C2366 [pilR] + TBH_C0434 [rpoN] by phosphorylation.
- The complex of TBH_C2366 [pilR] + TBH_C0434 [rpoN] induces expression of TBH_C0587 [pilA].
- L-Noradrenaline/L-Adrenaline is linked to TBH_C2290 [qseC] (relation type not given).
- TBH_C2290 [qseC] indirectly activates TBH_C2640 [glrK].
- TBH_C2640 [glrK] activates the complex of TBH_C2638 [glrR] + TBH_C0434 [rpoN] by phosphorylation.
- The complex of TBH_C2587 [pilJ] + TBH_C2586 [chpA] + TBH_C2588 [pilI] activates TBH_C2590 [pilG] and TBH_C2589 [pilH] by phosphorylation.
- The complex of TBH_C2123 [cheA] + TBH_C2125 [mcp] + TBH_C2124 [cheW] activates TBH_C2129 [cheY] and TBH_C2128 [cheB] by phosphorylation.
- TBH_C2128 [cheB] inhibits TBH_C2125 [mcp] by demethylation.
- TBH_C2127 [cheR] activates TBH_C2125 [mcp] by methylation.
- The complex of TBH_C1479 [wspA] + TBH_C1478 [wspB]/TBH_C1476 [wspD] + TBH_C1475 [wspE] activates TBH_C1473 [wspR] and TBH_C1474 [wspF] by phosphorylation.
- TBH_C1474 [wspF] inhibits TBH_C1479 [wspA] by demethylation.
- TBH_C1473 [wspR] is linked to 3',5'-Cyclic diGMP (relation type not given).
- TBH_C1477 [wspC] activates TBH_C1479 [wspA] by methylation.
- TBH_C2550 [algZ] activates TBH_C2549 [algR] by phosphorylation.
- TBH_C1354 [flrA] induces expression of TBH_C1380 [flrB].
- TBH_C1380 [flrB] activates TBH_C1381 [flrC] by phosphorylation.
- TBH_C0434 [rpoN] induces expression of TBH_C1380 [flrB].
- cis-11-Methyl-2-dodecenoic acid/12-Methyltetradecanoic acid is linked to TBH_C1051 [rpfC] (relation type not given).
- TBH_C1051 [rpfC] activates TBH_C1049 [rpfG] by phosphorylation.
- TBH_C1051 [rpfC] dissociates from TBH_C1052 [rpfF].
- TBH_C1049 [rpfG] acts indirectly on TBH_C0434 [rpoN].
- TBH_C1360 [flgM] inhibits TBH_C1401 [fliA].

Genes
- TBH_C2506: two-component system OmpR family phosphate regulon sensor histidine kinase PhoR [K07636; EC 2.7.13.3]
- TBH_C2507: two-component system OmpR family phosphate regulon response regulator PhoB [K07657]
- TBH_C1490: alkaline phosphatase [K01077; EC 3.1.3.1]
- TBH_C2388: phosphate transport system substrate-binding protein [K02040]
- TBH_C2512: phosphate ABC transporter substrate-binding protein [K02040]
- TBH_C1232: two-component system OmpR family sensor histidine kinase PhoQ [K07637; EC 2.7.13.3]
- TBH_C1231: two-component system OmpR family response regulator PhoP [K07660]
- TBH_C0684: two-component system OmpR family osmolarity sensor histidine kinase EnvZ [K07638; EC 2.7.13.3]
- TBH_C0683: two-component system OmpR family phosphate regulon response regulator OmpR [K07659]
- TBH_C2787: two-component system OmpR family sensor histidine kinase RstB [K07639; EC 2.7.13.3]
- TBH_C2788: two-component system OmpR family response regulator [K07661]
- TBH_C1125: protease Do [K04771; EC 3.4.21.107]
- TBH_C1266: hypothetical protein [K04771; EC 3.4.21.107]
- TBH_C2166: Cu(I)/Ag(I) efflux system outer membrane protein CusC [K07796]
- TBH_C2165: Cu(I)/Ag(I) efflux system membrane protein CusB [K07798]
- TBH_C2164: Cu(I)/Ag(I) efflux system membrane protein CusA [K07787]
- TBH_C1679: sulfite oxidase subunit YedY [K07147; EC 1.8.-.-]
- TBH_C1678: sulfite oxidase subunit YedZ [K17247]
- TBH_C2290: two-component sensor histidine kinase [K07645; EC 2.7.13.3]
- TBH_C1834: two-component system OmpR family response regulator QseB [K07666]
- TBH_C2291: two-component response regulator, OmpR family [K07666]
- TBH_C1373: flagellin [K02406]
- TBH_C1374: flagellin [K02406]
- TBH_C1401: RNA polymerase sigma factor for flagellar operon FliA [K02405]
- TBH_C1357: chemotaxis protein MotA [K02556]
- dnaA (TBH_C0001): chromosome replication initiator protein DnaA [K02313]
- TBH_C1709: two-component system OmpR family sensor histidine kinase [K14980; EC 2.7.13.3]
- TBH_C2550: two-component system LytT family sensor histidine kinase AlgZ [K08082; EC 2.7.13.3]
- TBH_C2549: two-component system LytT family response regulator AlgR [K08083]
- TBH_C2829: sodium ABC transporter ATP-binding protein [K09697; EC 7.2.2.4]
- TBH_C2830: sodium ABC transporter permease [K09696]
- TBH_C2435: two-component system NarL family nitrate/nitrite sensor histidine kinase NarX [K07673; EC 2.7.13.3]
- TBH_C2434: two-component system NarL family nitrate/nitrite response regulator NarL [K07684]
- TBH_C1133: two-component system NarL family sensor histidine kinase BarA [K07678; EC 2.7.13.3]
- TBH_C0870: two-component system NarL family invasion response regulator UvrY [K07689]
- TBH_C1934: carbon storage regulator [K03563]
- TBH_C1149: [protein-PII] uridylyltransferase [K00990; EC 2.7.7.59]
- TBH_C2362: nitrogen regulatory protein P-II 1 [K04751]
- TBH_C0329: two-component system NtrC family nitrogen regulation sensor histidine kinase [K07708; EC 2.7.13.3]
- TBH_C0330: two-component system NtrC family nitrogen regulation response regulator [K07712]
- glnA (TBH_C2765): glutamine synthetase [K01915; EC 6.3.1.2]
- TBH_C0411: two-component sensor histidine kinase [K13598; EC 2.7.13.3]
- TBH_C0412: two-component response regulator [K13599]
- TBH_C1065: two-component system response regulator CbrB [K07714]
- TBH_C1450: two-component system NtrC family response regulator HydG [K07714]
- TBH_C1747: acetyl-CoA C-acetyltransferase [K00626; EC 2.3.1.9]
- TBH_C2365: two-component system NtrC family sensor histidine kinase PilS [K02668; EC 2.7.13.3]
- TBH_C2366: two-component system NtrC family response regulator PilR [K02667]
- TBH_C0434: DNA-directed RNA polymerase sigma-54 factor [K03092]
- TBH_C0587: type IV pilus assembly protein PilA [K02650]
- TBH_C2640: two-component system NtrC family sensor histidine kinase YfhK [K07711; EC 2.7.13.3]
- TBH_C2638: two-component system NtrC family response regulator YfhA [K07715]
- TBH_C1729: hypothetical protein [K03620]
- TBH_C2127: chemotaxis protein methyltransferase CheR [K00575; EC 2.1.1.80]
- TBH_C2125: methyl-accepting chemotaxis protein [K03406]
- TBH_C2124: purine-binding chemotaxis protein CheW [K03408]
- TBH_C2123: two-component system chemotaxis family sensor kinase CheA [K03407; EC 2.7.13.3]
- TBH_C2129: two-component system chemotaxis family response regulator CheY [K03413]
- TBH_C2128: protein-glutamate methylesterase two-component system chemotaxis family response regulator CheB [K03412; EC 3.1.1.61, 3.5.1.44]
- TBH_C2587: twitching motility protein PilJ [K02660]
- TBH_C2588: twitching motility protein PilI [K02659]
- TBH_C2586: hypothetical protein [K06596]
- TBH_C2590: twitching motility two-component system response regulator PilG [K02657]
- TBH_C2589: twitching motility two-component system response regulator PilH [K02658]
- TBH_C2585: chemosensory pili system protein ChpC [K06598]
- TBH_C1477: chemotaxis protein methyltransferase CheR [K13486]
- TBH_C1479: methyl-accepting chemotaxis protein [K13487]
- TBH_C1478: purine-binding chemotaxis protein CheW [K13488]
- TBH_C1476: purine-binding chemotaxis protein CheW [K13489]
- TBH_C1475: two-component system chemotaxis family sensor histidine kinase and response regulator WspE [K13490]
- TBH_C1474: two-component system chemotaxis family response regulator WspF [K13491; EC 3.1.1.61]
- TBH_C1473: two-component system chemotaxis family response regulator WspR [K11444; EC 2.7.7.65]
- TBH_C0154: TRAP dicarboxylate transporter substrate-binding protein [K11688]
- TBH_C2231: C4-dicarboxylate transporter, DctP subunit [K11688]
- TBH_C0507: TRAP transporter DctQ subunit [K11689]
- TBH_C2230: C4-dicarboxylate transporter, DctQ subunit [K11689]
- TBH_C0508: TRAP transporter DctM subunit [K11690]
- TBH_C2229: C4-dicarboxylate transporter, DctM subunit [K11690]
- TBH_C1354: sigma-54 specific transcriptional regulator flagellar regulatory protein A [K10941]
- TBH_C1380: two-component system sensor histidine kinase FlrB [K10942; EC 2.7.13.3]
- TBH_C1381: two component system response regulator FlrC [K10943]
- TBH_C1051: two-component system sensor histidine kinase RpfC [K10715; EC 2.7.13.3]
- TBH_C1049: two-component system response regulator RpfG [K13815]
- TBH_C0057: CRP/FNR family transcriptional regulator cyclic AMP receptor protein [K10914]
- TBH_C1762: transcriptional regulator, Crp/Fnr family [K10914]
- TBH_C1052: DSF synthase [K13816]
- TBH_C0454: ubiquinol-cytochrome c oxidoreductase iron-sulfur subunit [K00411; EC 7.1.1.8]
- TBH_C0455: ubiquinol cytochrome c oxidoreductase cytochrome b subunit [K00412]
- TBH_C0456: ubiquinol cytochrome c oxidoreductase cytochrome c1 subunit [K00413]
- TBH_C1663: cb-type cytochrome c oxidase subunit I [K00404; EC 7.1.1.9]
- TBH_C1664: cb-type cytochrome c oxidase subunit II [K00405]
- TBH_C1666: cb-type cytochrome c oxidase subunit III [K00406]
- TBH_C2211: outer membrane channel protein TolC [K12340]
- TBH_C0728: polysaccharide export outer membrane protein [K01991]
- TBH_C2524: polysaccharide export outer membrane protein [K01991]
- TBH_C1552: protein-tyrosine phosphatase [K25307; EC 3.1.3.48]
- TBH_C2540: UDP-N-acetylglucosamine 2-epimerase [K01791; EC 5.1.3.14]
- TBH_C2637: UDP-N-acetylglucosamine 2-epimerase [K01791; EC 5.1.3.14]
- TBH_C1360: negative regulator of flagellin synthesis FlgM [K02398]
